Organism: Arabidopsis thaliana
Source: PlantRegMap

Targets with a motif in open or footprinted chromatin (93):
AAC1, ALDH7B4, APG10, ARD1, AT1G11170, AT1G15450, AT1G18850, AT1G19680, AT1G20820, AT1G22930, AT1G29240, AT1G33260, AT1G35220, AT1G50020, AT1G54110, AT1G61850, AT1G66660, AT1G72416, AT1G77770, AT2G18840, AT2G22270, AT2G23790, AT2G26340, AT2G36240, AT2G37150,
AT2G37160, AT2G44410, AT2G45990, AT3G02468, AT3G10770, AT3G10780, AT3G25805, AT3G46080, AT3G48070, AT3G51915, AT3G52900, AT3G61670, AT4G18920, AT4G22290, AT4G23895, AT4G28290, AT4G30490, AT4G30670, AT4G34412, AT4G34415, AT4G36600, AT4G39610, AT4G39615, AT5G07740, AT5G11840,
AT5G18320, AT5G22680, AT5G22690, AT5G23405, AT5G23700, AT5G24740, AT5G38780, AT5G40970, AT5G41071, AT5G42050, AT5G45360, AT5G47590, AT5G52330, AT5G53920, AT5G60700, ATI1, ATMPK8, AVP1, CLH1, CYP706A1, CYTC-2, DAZ3, ELF4-L1, EMB2453, EMB2753,
EXO70A2, GTR1, MCD1, NAC010, NHX6, PAP1, PAP10, PDE247, PWP2, RABE1c, RIP3, SAMDC, SGR2, SPHK2, WAKL1, WRKY25, WRKY45, WRKY50

Regulon: VOZ2 targets
Transcription factor gene: AT2G42400
